A KEGG organism pathway
Organism: Iodobacter fluviatilis (Prokaryotes > Bacteria > Betaproteobacteria > Iodobacter)
Genes are placed on KEGG's reference pathway by orthology. The organism may not use every step.
Only part of this genome's gene assignments is listed here.

[Reactions]
* UDP-alpha-D-galactose <=> UDP-glucose. UDP-glucose <=> UDP-alpha-D-galactose (R00291, EC 5.1.3.2). Catalysed by UDP-glucose 4-epimerase: galE (C1H71_04085).
* D-Glucose 1-phosphate <=> UDP-glucose. UTP + D-Glucose 1-phosphate <=> Diphosphate + UDP-glucose (R00289, EC 2.7.7.9). Catalysed by UTP--glucose-1-phosphate uridylyltransferase: galU (C1H71_16615).
* N-Acetyl-D-galactosamine => N-Acetyl-D-galactosamine 6-phosphate. N-Acetyl-D-galactosamine + Protein N(pi)-phospho-L-histidine <=> N-Acetyl-D-galactosamine 6-phosphate + Protein histidine (R08366, EC 2.7.1.-). Catalysed by N-acetylgalactosamine PTS system EIIA component: C1H71_00815; N-acetylgalactosamine PTS system EIIB component: C1H71_00830.
* N-Acetyl-D-galactosamine 6-phosphate => D-Galactosamine 6-phosphate. N-Acetyl-D-galactosamine 6-phosphate + H2O <=> D-Galactosamine 6-phosphate + Acetate (R05168, EC 3.5.1.-). Catalysed by N-acetylgalactosamine-6-phosphate deacetylase: nagA (C1H71_00810).
* D-Galactosamine => D-Galactosamine 6-phosphate. D-Galactosamine + Protein N(pi)-phospho-L-histidine <=> D-Galactosamine 6-phosphate + Protein histidine (R08367, EC 2.7.1.-). Catalysed by N-acetylgalactosamine PTS system EIIA component: C1H71_00815.

Name of this pathway: Galactose metabolism - Iodobacter fluviatilis
KEGG pathway ifl00052
Class: Metabolism > Carbohydrate metabolism
